# Glycerolipid metabolism - Scheffersomyces stipitis
KEGG pathway pic00561
Organism: Scheffersomyces stipitis (Eukaryotes > Fungi > Ascomycetes > Pichiomycetes)
The steps and any description are KEGG's general ones. This genome's genes are matched to them by orthology.
Class: Metabolism > Lipid metabolism

Acylglycerol degradation (module M00098, complete in this genome):
(1) Triacylglycerol => 1,2-Diacyl-sn-glycerol. Triacylglycerol + H2O <=> 1,2-Diacyl-sn-glycerol + Fatty acid (R02250, EC 3.1.1.3). Catalysed by triacylglycerol lipase: PICST_78871; TAG lipase / steryl ester hydrolase / phospholipase A2 / LPA acyltransferase: PICST_40606; TAG lipase / lysophosphatidylethanolamine acyltransferase: PICST_59048; lipase ATG15: PICST_89908.
(2) 1,2-Diacyl-sn-glycerol => 1-Acylglycerol. 1,2-Diacyl-sn-glycerol + H2O <=> 1-Acylglycerol + Fatty acid (R02687, EC 3.1.1.3). Catalysed by triacylglycerol lipase: PICST_78871; TAG lipase / steryl ester hydrolase / phospholipase A2 / LPA acyltransferase: PICST_40606; TAG lipase / lysophosphatidylethanolamine acyltransferase: PICST_59048; lipase ATG15: PICST_89908.
(3) 1-Acylglycerol => Glycerol. 1-Acylglycerol + H2O <=> Glycerol + Fatty acid (R01351, EC 3.1.1.23). Catalysed by acylglycerol lipase: PICST_43400; acylglycerol lipase: PICST_33182.

Triacylglycerol biosynthesis (module M00089, partly present):
(1) sn-Glycerol 3-phosphate => 1-Acyl-sn-glycerol 3-phosphate. sn-Glycerol 3-phosphate + Acyl-CoA <=> 1-Acyl-sn-glycerol 3-phosphate + CoA (R00851, EC 2.3.1.15). Catalysed by glycerol-3-phosphate O-acyltransferase / dihydroxyacetone phosphate acyltransferase: PICST_45343, SCT1 (PICST_81897).
(2) 1-Acyl-sn-glycerol 3-phosphate => Phosphatidate. Phosphatidate + CoA <=> 1-Acyl-sn-glycerol 3-phosphate + Acyl-CoA (R02241, EC 2.3.1.51). Catalysed by lysophosphatidate acyltransferase: PICST_77657; lysophospholipid acyltransferase: PICST_61839; TAG lipase / steryl ester hydrolase / phospholipase A2 / LPA acyltransferase: PICST_40606; 1-acylglycerol-3-phosphate O-acyltransferase: PICST_47978.
(3) Phosphatidate => 1,2-Diacyl-sn-glycerol. Phosphatidate + H2O <=> 1,2-Diacyl-sn-glycerol + Orthophosphate (R02239, EC 3.1.3.4). Catalysed by phosphatidate phosphatase LPIN: SMP2 (PICST_81508); diacylglycerol diphosphate phosphatase / phosphatidate phosphatase: DPP2 (PICST_41519), DPP4 (PICST_46976), DPP1 (PICST_67964), DGP3 (PICST_86802).
(4) 1,2-Diacyl-sn-glycerol => Triacylglycerol. Reaction R02251. No gene is listed for this step.

Further reactions:
* sn-Glycerol 3-phosphate => Glycerol. sn-Glycerol 3-phosphate + H2O <=> Glycerol + Orthophosphate (R00841, EC 3.1.3.21). Catalysed by glycerol-1-phosphatase: GPP1 (PICST_42440).
* Glycerol => sn-Glycerol 3-phosphate. ATP + Glycerol <=> ADP + sn-Glycerol 3-phosphate (R00847, EC 2.7.1.30). Catalysed by glycerol kinase: GUT1 (PICST_66162).
* 1-Acylglycerol => 1,2-Diacyl-sn-glycerol. Acyl-CoA + 1-Acylglycerol <=> CoA + 1,2-Diacyl-sn-glycerol (R03755, EC 2.3.1.22). Catalysed by 2-acylglycerol O-acyltransferase 1: PICST_42763.
* 1,2-Diacyl-sn-glycerol => Triacylglycerol. Phospholipid + 1,2-Diacyl-sn-glycerol <=> Lysophospholipid + Triacylglycerol (R05333, EC 2.3.1.158). Catalysed by phospholipid:diacylglycerol acyltransferase: LRO1 (PICST_72946).
* 1-Acylglycerol => 1,2-Diacyl-sn-glycerol. 2,3-Dehydroacyl-CoA + 1-Acylglycerol <=> CoA + 1,2-Diacyl-sn-glycerol (R03756, EC 2.3.1.22). Catalysed by 2-acylglycerol O-acyltransferase 1: PICST_42763.
* Glycerone => Glycerone phosphate. ATP + Glycerone <=> ADP + Glycerone phosphate (R01011, EC 2.7.1.29). Catalysed by triose/dihydroxyacetone kinase / FAD-AMP lyase (cyclizing): DAK1.1 (PICST_31117), DAK2 (PICST_57462).
* D-Glyceraldehyde <=> D-Glycerate. D-Glyceraldehyde + NAD+ + H2O <=> D-Glycerate + NADH + H+ (R01752, EC 1.2.1.3). Catalysed by aldehyde dehydrogenase (NAD+): ALD7 (PICST_28221), ALD5 (PICST_29563), ALD2 (PICST_63844).
* D-Glycerate => 3-Phospho-D-glycerate. ATP + D-Glycerate <=> ADP + 3-Phospho-D-glycerate (R01514, EC 2.7.1.31). Catalysed by D-glycerate 3-kinase: PICST_38956.
* Glycerol <=> Glycerone. Glycerol + NADP+ <=> Glycerone + NADPH + H+ (R01039, EC 1.1.1.156). Catalysed by glycerol 2-dehydrogenase (NADP+): GCY3 (PICST_88249).
* Glycerol <=> D-Glyceraldehyde. Glycerol + NADP+ <=> D-Glyceraldehyde + NADPH + H+ (R01041, EC 1.1.1.2). Catalysed by alcohol dehydrogenase (NADP+): ADH4 (PICST_29079), ADH5 (PICST_31312), ADH6 (PICST_34588), ADH7 (PICST_45137), ADH3 (PICST_88760).

Modules complete in this genome:
* Acylglycerol degradation (M00098)
